7,8-dihydroneopterin triphosphate biosynthesis in Tsukamurella asaccharolytica

Class: Cofactor biosynthesis. Proteins placed by automatic annotation (unreviewed entries).

Sub-pathway: 7,8-dihydroneopterin triphosphate from GTP
Step 1 of 1: GTP cyclohydrolase I (EC 3.5.4.16). Genes: folE (FK529_04195, A0A5C5RDD9)
  GTP + H2O = 7,8-dihydroneopterin 3'-triphosphate + formate + H(+) [RHEA:17473]
